Organism: Prunus mume
Source: PlantRegMap
Method: promoter motif matches that lie in conserved elements or pass the FunTFBS conservation filter

Targets with a functional binding site (FunTFBS) (3):
LOC103327934, LOC103342094, LOC103338540

Targets with a motif in a conserved element (36):
LOC103338147, LOC103339724, LOC103324536, LOC103329017, LOC103335333, LOC103325574, LOC103335489, LOC103323038, LOC103340322, LOC103320869, LOC107881263, LOC103325790, LOC103320184, LOC103334127, LOC103329591, LOC103331889, LOC103324315, LOC103327926, LOC103338665, LOC103328750, LOC103337592, LOC103343475, LOC103319944, LOC107881344, LOC103339759,
LOC103323647, LOC103333806, LOC103343476, LOC103340028, LOC103325108, LOC103318835, LOC103337272, LOC103342867, LOC103338047, LOC103342298, LOC103324314

Regulon: LOC103334518 targets
Product: basic helix-loop-helix (bHLH) DNA-binding superfamily protein
